Staurosporine biosynthesis - Chromobacterium violaceum
KEGG pathway cvi00404
Organism: Chromobacterium violaceum (Prokaryotes > Bacteria > Betaproteobacteria > Chromobacterium)
Projected from a reference pathway through KEGG orthologs, so not all of it need apply to this organism.
Class: Metabolism > Biosynthesis of other secondary metabolites

Violacein biosynthesis, tryptophan => violacein (module M00808, complete in this genome):
1. L-Tryptophan => IPA imine. L-Tryptophan + Oxygen <=> IPA imine + Hydrogen peroxide (R11119, EC 1.4.3.-). Catalysed by tryptophan oxidase VioA: vioA (CV_3274).
2. IPA imine => Protodeoxyviolaceinic acid. 2 IPA imine <=> Protodeoxyviolaceinic acid (R11131). Catalysed by violacein biosynthesis protein VioB: vioB (CV_3273); violacein biosynthesis protein VioE: CV_3270.
3. Protodeoxyviolaceinic acid => Protoviolaceinic acid. Protodeoxyviolaceinic acid + NADPH + Oxygen + H+ <=> Protoviolaceinic acid + NADP+ + H2O (R11134, EC 1.14.13.217). Catalysed by protodeoxyviolaceinate monooxygenase: vioD (CV_3271).
4. Protoviolaceinic acid <=> Violaceinic acid. Protoviolaceinic acid + Oxygen + NADPH + H+ <=> Violaceinic acid + NADP+ + H2O (R11135, EC 1.14.13.224). Catalysed by violacein synthase: vioC (CV_3272).
5. Violaceinic acid => Violacein. Violaceinic acid + Oxygen <=> Violacein + CO2 + H2O (R11136). Non-enzymatic.

Further reactions:
Protodeoxyviolaceinic acid <=> Deoxyviolaceinic acid. Protodeoxyviolaceinic acid + Oxygen + NADPH + H+ <=> Deoxyviolaceinic acid + NADP+ + H2O (R11132, EC 1.14.13.224). Catalysed by violacein synthase: vioC.
Protodeoxyviolaceinic acid => Protoviolaceinic acid. Protodeoxyviolaceinic acid + NADH + H+ + Oxygen <=> Protoviolaceinic acid + NAD+ + H2O (R11158, EC 1.14.13.217). Catalysed by protodeoxyviolaceinate monooxygenase: vioD.
Protoviolaceinic acid <=> Violaceinic acid. Protoviolaceinic acid + Oxygen + NADH + H+ <=> Violaceinic acid + NAD+ + H2O (R11373, EC 1.14.13.224). Catalysed by violacein synthase: vioC.
Protodeoxyviolaceinic acid <=> Deoxyviolaceinic acid. Protodeoxyviolaceinic acid + Oxygen + NADH + H+ <=> Deoxyviolaceinic acid + NAD+ + H2O (R11374, EC 1.14.13.224). Catalysed by violacein synthase: vioC.

Modules complete in this genome:
Violacein biosynthesis, tryptophan => violacein (M00808)
